Protein homeostasis > autophagy > phagophore expansion > ATG8-phosphatidylethanolamine conjugation system > ubiquitin-fold protein (ATG8)
Oryza sativa Japonica Group, MapMan bin assignment (MapMan store resource 541)

Identifier: 19.3.3.4.1
Parent bin: Protein homeostasis > autophagy > phagophore expansion > ATG8-phosphatidylethanolamine conjugation system

Genes assigned to this bin (5):
LOC107276566, LOC4337052, LOC4343365, LOC4344857, LOC4349525
